Fatty acid elongation in Rickettsia parkeri (strain Portsmouth)
Subsystem of Path2Models BMID000000141973, a genome-scale metabolic model of Rickettsia parkeri (strain Portsmouth). It holds 7 reactions and 2 genes.
The model assigns no subsystems; reactions are grouped by the KEGG pathway of their KEGG reaction, so a group may be only a fragment of its pathway. Arrows are two-way because the pipeline did not curate directions.

1. butanoyl-CoA:acetyl-CoA C-butanoyltransferase (MNXR343_i), EC 2.3.1.155, 2.3.1.16, 2.3.1.9
   CoA + 3-oxohexanoyl-CoA <-> acetyl-CoA(4-) + butanoyl-CoA  (intracellular)
   Genes: MC1_06330
   KEGG R01177

2. (S)-hydroxyhexanoyl-CoA:NAD+ oxidoreductase (MNXR2901_i), EC 1.1.1.211, 1.1.1.35
   H(+) + NADH(2-) + 3-oxohexanoyl-CoA <-> (S)-3-hydroxyhexanoyl-CoA + NAD(+)  (intracellular)
   Genes: MC1_04740
   KEGG R04748

3. (S)-hydroxyoctanoyl-CoA:NAD+ oxidoreductase (MNXR2902_i), EC 1.1.1.211, 1.1.1.35
   H(+) + NADH(2-) + 3-oxooctanoyl-CoA <-> (S)-3-hydroxyoctanoyl-CoA + NAD(+)  (intracellular)
   Genes: MC1_04740
   KEGG R04745

4. (S)-hydroxydecanoyl-CoA:NAD+ oxidoreductase (MNXR2903_i), EC 1.1.1.211, 1.1.1.35
   H(+) + NADH(2-) + 3-oxodecanoyl-CoA <-> (S)-3-hydroxydecanoyl-CoA + NAD(+)  (intracellular)
   Genes: MC1_04740
   KEGG R04743

5. (S)-3-hydroxydodecanoyl-CoA:NAD+ oxidoreductase (MNXR2904_i), EC 1.1.1.211, 1.1.1.35
   H(+) + NADH(2-) + 3-oxolauroyl-CoA <-> (S)-3-hydroxylauroyl-CoA + NAD(+)  (intracellular)
   Genes: MC1_04740
   KEGG R04741

6. (S)-3-Hydroxytetradecanoyl-CoA:NAD+ oxidoreductase (MNXR2905_i), EC 1.1.1.211, 1.1.1.35
   H(+) + NADH(2-) + 3-oxotetradecanoyl-CoA <-> (S)-3-hydroxytetradecanoyl-CoA + NAD(+)  (intracellular)
   Genes: MC1_04740
   KEGG R04739

7. (S)-3-Hydroxyhexadecanoyl-CoA:NAD+ oxidoreductase (MNXR2906_i), EC 1.1.1.211, 1.1.1.35
   H(+) + NADH(2-) + 3-oxopalmitoyl-CoA(4-) <-> NAD(+) + (S)-3-hydroxypalmitoyl-CoA  (intracellular)
   Genes: MC1_04740
   KEGG R04737

Genes: MC1_06330, MC1_04740